NAD(+) biosynthesis in Dyella monticola

Class: Cofactor biosynthesis. Proteins placed by automatic annotation (unreviewed entries).

Sub-pathway: nicotinate D-ribonucleotide from nicotinate
Step 1 of 1: nicotinate phosphoribosyltransferase (EC 6.3.4.21). Genes: pncB (DWU98_03295, A0A370X982)
  5-phospho-alpha-D-ribose 1-diphosphate + nicotinate + ATP + H2O = nicotinate beta-D-ribonucleotide + ADP + phosphate + diphosphate [RHEA:36163]

Sub-pathway: quinolinate from L-kynurenine
Step 1 of 3: kynurenine 3-monooxygenase (EC 1.14.13.9). Genes: kmo (DWU98_14225, A0A370WWY7)
  L-kynurenine + NADPH + O2 + H(+) = 3-hydroxy-L-kynurenine + NADP(+) + H2O [RHEA:20545]
Step 2 of 3: kynureninase (EC 3.7.1.3). Genes: kynU (DWU98_02470, A0A370X8U3)
  3-hydroxy-L-kynurenine + H2O = 3-hydroxyanthranilate + L-alanine + H(+) [RHEA:25143]
  L-kynurenine + H2O = anthranilate + L-alanine + H(+) [RHEA:16813]
Step 3 of 3: 3-hydroxyanthranilate 3,4-dioxygenase (EC 1.13.11.6). Genes: nbaC (DWU98_05925, A0A370X5Z2)
  3-hydroxyanthranilate + O2 = (2Z,4Z)-2-amino-3-carboxymuconate 6-semialdehyde [RHEA:17953]

Sub-pathway: nicotinate D-ribonucleotide from quinolinate
Step 1 of 1: nicotinate-nucleotide diphosphorylase (carboxylating) (EC 2.4.2.19). Genes: nadC (DWU98_00870, A0A370X848)
  nicotinate beta-D-ribonucleotide + CO2 + diphosphate = quinolinate + 5-phospho-alpha-D-ribose 1-diphosphate + 2 H(+) [RHEA:12733]

Sub-pathway: deamido-NAD(+) from nicotinate D-ribonucleotide
Step 1 of 1: nicotinate-nucleotide adenylyltransferase (EC 2.7.7.18). Genes: nadD (DWU98_02045, A0A370X911)
  nicotinate beta-D-ribonucleotide + ATP + H(+) = deamido-NAD(+) + diphosphate [RHEA:22860]

Sub-pathway: NAD(+) from deamido-NAD(+) (L-Gln route)
Step 1 of 1: NAD(+) synthase (glutamine-hydrolyzing) (EC 6.3.5.1). Genes: nadE (DWU98_00360, A0A370X7V9)
  deamido-NAD(+) + L-glutamine + ATP + H2O = L-glutamate + AMP + diphosphate + NAD(+) + H(+) [RHEA:24384]
